# Photosynthesis > photophosphorylation > photosystem II > assembly > protein-folding catalyst (FKBP20-2)

Organism: Zostera marina
Source: MapMan bin assignment (PLAZA 5.0)

Genes assigned to this bin (1):
- Zosma06g19090

Identifier: 1.1.1.3.26
Parent bin: Photosynthesis > photophosphorylation > photosystem II > assembly
